A KEGG organism pathway
Organism: Flavobacterium sediminis (Prokaryotes > Bacteria > Bacteroidota > Flavobacterium)
The steps and any description are KEGG's general ones. This genome's genes are matched to them by orthology.
Only part of this genome's gene assignments is listed here.

Reactions
- L-Asparagine => L-Aspartate. L-Asparagine + H2O <=> L-Aspartate + Ammonia (R00485, EC 3.5.1.1). Catalysed by L-asparaginase: DI487_07940.
- Dhurrin => (S)-4-Hydroxymandelonitrile. Dhurrin + H2O <=> (S)-4-Hydroxymandelonitrile + beta-D-Glucose (R10035, EC 3.2.1.21). Catalysed by beta-glucosidase: DI487_12285, DI487_13620.
- Glycine <=> L-Serine. 5,10-Methylenetetrahydrofolate + Glycine + H2O <=> Tetrahydrofolate + L-Serine (R00945, EC 2.1.2.1). Catalysed by glycine hydroxymethyltransferase: glyA (DI487_12555).
- Prunasin => Mandelonitrile. Prunasin + H2O <=> Mandelonitrile + D-Glucose (R02558, EC 3.2.1.21). Catalysed by beta-glucosidase: DI487_12285, DI487_13620.
- Amygdalin => Prunasin. Prunasin + D-Glucose <=> Amygdalin + H2O (R02985, EC 3.2.1.21). Catalysed by beta-glucosidase: DI487_12285, DI487_13620.
- Lotaustralin => (2R)-2-Hydroxy-2-methylbutanenitrile. Lotaustralin + H2O <=> (2R)-2-Hydroxy-2-methylbutanenitrile + beta-D-Glucose (R10039, EC 3.2.1.21). Catalysed by beta-glucosidase: DI487_12285, DI487_13620.
- Linamarin => Acetone cyanohydrin. Linamarin + H2O <=> Acetone cyanohydrin + beta-D-Glucose (R10040, EC 3.2.1.21). Catalysed by beta-glucosidase: DI487_12285, DI487_13620.

The pathway described above: Cyanoamino acid metabolism - Flavobacterium sediminis
KEGG pathway fse00460
Class: Metabolism > Metabolism of other amino acids
